One subsystem of EMBL GEMs Roseivirga echinicomitans KMM 6058, a genome-scale metabolic model of Roseivirga echinicomitans KMM 6058: 9 reactions and 12 genes.
The model file names no subsystems; reactions are grouped by the subsystem or pathway that their identifiers have in BiGG, VMH, KEGG or MetaCyc, so a group may be only a fragment of its pathway.

1. Oxoglutarate dehydrogenase (dihydrolipoamide S-succinyltransferase), EC 2.3.1.61
   CoA + S Succinyldihydrolipoamide -> Succinyl-CoA + Dihydrolipoamide  (cytosol)
   Genes: WP_068418626.1

2. Succinyl-CoA synthetase (ADP-forming), EC 6.2.1.5
   ATP + CoA + Succinate <-> ADP + Phosphate + Succinyl-CoA  (cytosol)
   Genes: WP_068412175.1 and WP_068418673.1

3. Fumarase, EC 4.2.1.2
   Fumarate + H2O <-> L-Malate  (cytosol)
   Genes: WP_068410824.1

4. Malate dehydrogenase, EC 1.1.1.37
   L-Malate + NAD+ <-> H+ + NADH + Oxaloacetate  (cytosol)
   Genes: WP_068415578.1 or WP_068417981.1

5. Citrate synthase, EC 2.3.3.3
   Acetyl-CoA + H2O + Oxaloacetate -> Citrate + CoA + H+  (cytosol)
   Genes: WP_068413177.1

6. Aconitase, EC 4.2.1.3
   Citrate <-> Isocitrate  (cytosol)
   Genes: WP_068417745.1

7. Isocitrate dehydrogenase (NADP), EC 1.1.1.42
   Isocitrate + NADP+ <-> 2-Oxoglutarate + CO2 + NADPH  (cytosol)
   Genes: WP_068409988.1

8. 2-Oxogluterate dehydrogenase, EC 2.3.1.61
   2-Oxoglutarate + CoA + NAD+ -> CO2 + NADH + Succinyl-CoA  (cytosol)
   Genes: WP_068418623.1 and WP_068418626.1 and WP_068418629.1

9. 2 oxoglutarate decarboxylase, EC 4.1.1.71
   2-Oxoglutarate + H+ -> CO2 + Succinic semialdehyde  (cytosol)
   Genes: WP_068417726.1

Subsystem: Citric Acid Cycle